NAD Metabolism in Leadbetterella byssophila DSM 17132
Subsystem of EMBL GEMs Leadbetterella byssophila DSM 17132, a genome-scale metabolic model of Leadbetterella byssophila DSM 17132. It holds 5 reactions and 3 genes.
The model file names no subsystems; reactions are grouped by the subsystem or pathway that their identifiers have in BiGG, VMH, KEGG or MetaCyc, so a group may be only a fragment of its pathway.

1. Nicotinamide ribonucleotide phosphohydrolase, EC 3.1.3.5
   H2O + NMN → Phosphate + N Ribosylnicotinamide C11H15N2O5  (cytosol)
   Genes: WP_013407082.1

2. Purine nucleoside phosphorylase, EC 2.4.2.1
   Phosphate + N Ribosylnicotinamide C11H15N2O5 ⇌ H+ + Nicotinamide + Alpha-D-Ribose 1-phosphate  (cytosol)
   Genes: WP_013407065.1 or WP_013408249.1

3. Nucleotide phosphatase, EC 2.4.2.1
   H+ + Nicotinate + Alpha-D-Ribose 1-phosphate → Phosphate + Nicotinate D-ribonucleoside  (cytosol)
   Genes: WP_013408249.1

4. Nicotinate D-ribonucleotide synthase (ATP), EC 2.7.1.173
   ATP + Nicotinate D-ribonucleoside → ADP + H+ + Nicotinate D-ribonucleotide  (cytosol)

5. 5'-nucleotidase, EC 3.1.3.5
   H2O + Nicotinate D-ribonucleotide → Phosphate + Nicotinate D-ribonucleoside  (cytosol)
   Genes: WP_013407082.1